Vesicle trafficking > endocytic trafficking > Retromer-mediated protein recycling > regulatory factor (SNX1)
Citrus clementina, MapMan bin assignment (PLAZA 5.0)

Identifier: 22.4.2.2
Parent bin: Vesicle trafficking > endocytic trafficking > Retromer-mediated protein recycling

Genes assigned to this bin (1):
- LOC18039614 (sorting nexin 1)
